Pathway: Ether lipid metabolism - Alteromonas australica H 17
KEGG pathway aal00565
Organism: Alteromonas australica H 17 (Prokaryotes > Bacteria > other Gammaproteobacteria > Alteromonas)
Genes are placed on KEGG's reference pathway by orthology. The organism may not use every step.
Class: Metabolism > Lipid metabolism

Reactions
* O-1-Alk-1-enyl-2-acyl-sn-glycero-3-phosphoethanolamine => 1-(1-Alkenyl)-sn-glycero-3-phosphoethanolamine. O-1-Alk-1-enyl-2-acyl-sn-glycero-3-phosphoethanolamine + H2O <=> 1-(1-Alkenyl)-sn-glycero-3-phosphoethanolamine + Carboxylate (R07379, EC 3.1.1.4). Catalysed by phospholipase A1/A2: EP13_12895; TAG lipase / steryl ester hydrolase / phospholipase A2 / LPA acyltransferase: EP13_12110.
* O-1-Alk-1-enyl-2-acyl-sn-glycero-3-phosphoethanolamine => 2-Acyl-1-(1-alkenyl)-sn-glycero-3-phosphate. O-1-Alk-1-enyl-2-acyl-sn-glycero-3-phosphoethanolamine + H2O <=> 2-Acyl-1-(1-alkenyl)-sn-glycero-3-phosphate + Ethanolamine (R07385, EC 3.1.4.4). Catalysed by phospholipase D1/2: EP13_15830.
* 1-Radyl-2-acyl-sn-glycero-3-phosphocholine => 1-Organyl-2-lyso-sn-glycero-3-phosphocholine. 1-Radyl-2-acyl-sn-glycero-3-phosphocholine + H2O <=> 1-Organyl-2-lyso-sn-glycero-3-phosphocholine + Carboxylate (R07387, EC 3.1.1.4). Catalysed by phospholipase A1/A2: EP13_12895; TAG lipase / steryl ester hydrolase / phospholipase A2 / LPA acyltransferase: EP13_12110.
